Enterococcus sp. DIV0808

Carbohydrate-active enzymes of this genome, by CAZy family (locus or protein name [GenBank protein]).
Taxonomy ID: 2774906
Lineage: cellular organisms; Bacteria; Bacillati; Bacillota; Bacilli; Lactobacillales; Enterococcaceae; Enterococcus; unclassified Enterococcus
Glycoside Hydrolases (GH) in 59 proteins; GlycosylTransferases (GT) in 31 proteins; Polysaccharide Lyases (PL) in 1 proteins; Carbohydrate Esterases (CE) in 1 proteins; Auxiliary Activitys (AA) in 3 proteins; Carbohydrate-Binding Modules (CBM) in 15 proteins

GH1
  IGL03_001678 [XUB54910.1]
  IGL03_001358 [XUB54591.1]
  IGL03_001672 [XUB54904.1]
  IGL03_001756 [XUB54988.1]
  IGL03_002059 [XUB55281.1]
  IGL03_002519 [XUB55709.1]
  IGL03_001004 [XUB54240.1]
  IGL03_002197 [XUB55416.1]
  IGL03_001405 [XUB54638.1]
  IGL03_000564 [XUB53821.1]
  IGL03_002371 [XUB55590.1]
  IGL03_000888 [XUB54124.1]
  IGL03_000549 [XUB53806.1]
GH2
  IGL03_001418 [XUB54651.1]
GH3
  IGL03_001486 [XUB54719.1]
  IGL03_001408 [XUB54641.1]
GH4
  IGL03_001757 [XUB54989.1]
GH13
  IGL03_002316 [XUB55535.1]
  IGL03_000280 [XUB53542.1]
  IGL03_001261 [XUB54495.1]
GH18
  IGL03_001873 [XUB55102.1]
GH18+CBM12
  IGL03_002010 [XUB55232.1]
  IGL03_000779 [XUB54034.1]
GH20
  IGL03_000998 (fragment) [XUB54234.1]
  IGL03_001484 [XUB54717.1]
  IGL03_000997 (fragment) [XUB54233.1]
GH23
  IGL03_000920 [XUB54156.1]
  IGL03_002554 [XUB55744.1]
  IGL03_002271 [XUB55490.1]
GH25
  IGL03_000749 [XUB54004.1]
GH25+CBM50+CBM50
  IGL03_001589 [XUB54821.1]
GH29
  IGL03_000995 [XUB54231.1]
  IGL03_001485 [XUB54718.1]
  IGL03_001000 [XUB54236.1]
  IGL03_000386 [XUB53645.1]
GH32
  IGL03_000945 [XUB54181.1]
GH35
  IGL03_000527 [XUB53784.1]
GH36
  IGL03_001419 [XUB54652.1]
GH38
  IGL03_002188 [XUB55407.1]
  IGL03_001487 [XUB54720.1]
GH65
  IGL03_000251 [XUB53513.1]
GH73
  IGL03_001050 [XUB54285.1]
  IGL03_000275 [XUB53537.1]
  IGL03_000449 [XUB53707.1]
GH73+CBM50
  IGL03_001173 [XUB54407.1]
GH73+CBM50+CBM50+CBM50+CBM50+CBM50+CBM50
  IGL03_002384 [XUB55603.1]
GH78
  IGL03_000321 (fragment) [XUB53580.1]
  IGL03_000322 (fragment) [XUB53581.1]
  IGL03_000326 [XUB53585.1]
GH85
  IGL03_001929 (fragment) [XUB55157.1]
GH92
  IGL03_002191 [XUB55410.1]
GH123
  IGL03_001403 [XUB54636.1]
GH125
  IGL03_002189 [XUB55408.1]
GH170
  IGL03_000595 [XUB53852.1]
  IGL03_001158 [XUB54392.1]
  IGL03_000554 [XUB53811.1]
  IGL03_001361 [XUB54594.1]
GHnc
  IGL03_001598 [XUB54830.1]
GT2
  IGL03_001523 [XUB54756.1]
  IGL03_002292 [XUB55511.1]
  IGL03_000205 [XUB53467.1]
  IGL03_000735 [XUB53990.1]
  IGL03_000747 [XUB54002.1]
  IGL03_000755 [XUB54010.1]
  IGL03_000752 [XUB54007.1]
  IGL03_000733 [XUB53988.1]
  IGL03_000474 [XUB53731.1]
  IGL03_002288 [XUB55507.1]
  IGL03_002291 [XUB55510.1]
  IGL03_001556 [XUB54789.1]
GT2+GT2
  IGL03_000745 [XUB54000.1]
GT4
  IGL03_000207 [XUB53469.1]
  IGL03_000798 [XUB54053.1]
  IGL03_002227 [XUB55446.1]
  IGL03_001731 [XUB54963.1]
  IGL03_000203 [XUB53465.1]
  IGL03_000797 [XUB54052.1]
  IGL03_002223 [XUB55442.1]
GT8
  IGL03_001346 [XUB54580.1]
  IGL03_001345 [XUB54579.1]
GT28
  IGL03_000701 [XUB53957.1]
GT51
  IGL03_001765 [XUB54997.1]
  IGL03_001181 [XUB54415.1]
  IGL03_002185 [XUB55404.1]
GT119
  IGL03_001083 [XUB54318.1]
  IGL03_000909 [XUB54145.1]
  IGL03_001319 [XUB54553.1]
  IGL03_000479 [XUB53736.1]
GTnc
  IGL03_000734 [XUB53989.1]
CE9
  IGL03_001031 [XUB54266.1]
AA10
  IGL03_002013 [XUB55235.1]
  IGL03_002012 [XUB55234.1]
  IGL03_000780 [XUB54035.1]
CBM5
  IGL03_001872 (fragment) [XUB55101.1]
  IGL03_001934 [XUB55162.1]
CBM16
  IGL03_001455 [XUB54688.1]
CBM32
  IGL03_001928 (fragment) [XUB55156.1]
CBM32+PL8
  IGL03_000789 [XUB54044.1]
CBM34+GH13
  IGL03_001294 [XUB54528.1]
CBM50
  IGL03_001025 [XUB54261.1]
  IGL03_001113 [XUB54348.1]
  IGL03_002112 [XUB55334.1]
  IGL03_000940 [XUB54176.1]